N-acetylmuramate degradation in Marinitoga hydrogenitolerans DSM 16785

Class: Amino-sugar metabolism. Proteins placed by automatic annotation (unreviewed entries).

Member: N-acetylmuramic acid 6-phosphate etherase (EC 4.2.1.126). Genes: murQ (SAMN02745164_02008, A0A1M4ZSP3)
  N-acetyl-D-muramate 6-phosphate + H2O = N-acetyl-D-glucosamine 6-phosphate + (R)-lactate [RHEA:26410]
